# N-Glycan biosynthesis - Ostreococcus tauri
KEGG pathway ota00510
Organism: Ostreococcus tauri (Eukaryotes > Plants > Green algae > Mamiellophyceae)
Projected from a reference pathway through KEGG orthologs, so not all of it need apply to this organism.
Class: Metabolism > Glycan biosynthesis and metabolism

N-glycans or asparagine-linked glycans are major constituents of glycoproteins in eukaryotes. N-glycans are covalently attached to asparagine with the consensus sequence of Asn-X-Ser/Thr by an N-glycosidic bond, GlcNAc b1- Asn. Biosynthesis of N-glycans begins on the cytoplasmic face of the ER membrane with the transferase reaction of UDP-GlcNAc and the lipid-like precursor P-Dol (dolichol phosphate) to generate GlcNAc a1- PP-Dol. After sequential addition of monosaccharides by ALG glycosyltransferases, the N-glycan precursor is attached by the OST (oligosaccharyltransferase) complex to the polypeptide chain that is being synthesized and translocated through the ER membrane. The protein-bound N-glycan precursor is subsequently trimmed, extended, and modified in the ER and Golgi by a complex series of reactions catalyzed by membrane-bound glycosidases and glycosyltransferases. N-glycans thus synthesized are classified into three types: high-mannose type, complex type, and hybrid type. Defects in N-glycan biosynthesis lead to a variety of human diseases known as congenital disorders of glycosylation.

N-glycan precursor biosynthesis (module M00055, partly present)
Step 1: Dolichyl phosphate => N-Acetyl-D-glucosaminyldiphosphodolichol. UDP-N-acetyl-alpha-D-glucosamine + Dolichyl phosphate <=> UMP + N-Acetyl-D-glucosaminyldiphosphodolichol (R05969, EC 2.7.8.15). Catalysed by UDP-N-acetylglucosamine--dolichyl-phosphate N-acetylglucosaminephosphotransferase: OT_ostta13g00580.
Step 2: N-Acetyl-D-glucosaminyldiphosphodolichol => N,N'-Chitobiosyldiphosphodolichol. UDP-N-acetyl-D-glucosamine + N-Acetyl-D-glucosaminyldiphosphodolichol <=> UDP + N,N'-Chitobiosyldiphosphodolichol (R05970, EC 2.4.1.141). Catalysed by beta-1,4-N-acetylglucosaminyltransferase: OT_ostta10g00350; beta-1,4-N-acetylglucosaminyltransferase: OT_ostta15g01020.
Step 3: N,N'-Chitobiosyldiphosphodolichol => (GlcNAc)2 (Man)1 (PP-Dol)1. GDP-D-mannose + N,N'-Chitobiosyldiphosphodolichol <=> GDP + G00003 (R05972, EC 2.4.1.142). Catalysed by beta-1,4-mannosyltransferase: OT_ostta16g02020.
Step 4: (GlcNAc)2 (Man)1 (PP-Dol)1 => (GlcNAc)2 (Man)2 (PP-Dol)1. GDP-D-mannose + G00003 <=> GDP + G00004 (R05973, EC 2.4.1.132). Catalysed by alpha-1,3/alpha-1,6-mannosyltransferase: OT_ostta02g00860.
Step 5: (GlcNAc)2 (Man)2 (PP-Dol)1 => (GlcNAc)2 (Man)3 (PP-Dol)1. GDP-D-mannose + G00004 <=> GDP + G00005 (R06238, EC 2.4.1.257). Catalysed by alpha-1,3/alpha-1,6-mannosyltransferase: OT_ostta02g00860.
Step 6: (GlcNAc)2 (Man)3 (PP-Dol)1 => (GlcNAc)2 (Man)4 (PP-Dol)1. G00005 + GDP-D-mannose <=> G10526 + GDP (R06127, EC 2.4.1.131). Catalysed by alpha-1,2-mannosyltransferase: OT_ostta09g00280.
Step 7: (GlcNAc)2 (Man)4 (PP-Dol)1 => (GlcNAc)2 (Man)5 (PP-Dol)1. G10526 + GDP-D-mannose <=> G00006 + GDP (R06128, EC 2.4.1.131). Catalysed by alpha-1,2-mannosyltransferase: OT_ostta09g00280.
Step 8: (GlcNAc)2 (Man)5 (PP-Dol)1 => (GlcNAc)2 (Man)6 (PP-Dol)1. Dolichyl phosphate D-mannose + G00006 <=> Dolichyl phosphate + G10595 (R06258, EC 2.4.1.258). Catalysed by alpha-1,3-mannosyltransferase: OT_ostta17g01080.
Step 9: (GlcNAc)2 (Man)6 (PP-Dol)1 => (GlcNAc)2 (Man)7 (PP-Dol)1. Dolichyl phosphate D-mannose + G10595 <=> Dolichyl phosphate + G10596 (R06259, EC 2.4.1.259). Catalysed by alpha-1,2-mannosyltransferase: OT_ostta04g01000.
Step 10: (GlcNAc)2 (Man)7 (PP-Dol)1 => (GlcNAc)2 (Man)8 (PP-Dol)1. Dolichyl phosphate D-mannose + G10596 <=> Dolichyl phosphate + G10597 (R06260, EC 2.4.1.260). Catalysed by alpha-1,6-mannosyltransferase: OT_ostta14g02510.
Step 11: (GlcNAc)2 (Man)8 (PP-Dol)1 => (GlcNAc)2 (Man)9 (PP-Dol)1. Dolichyl phosphate D-mannose + G10597 <=> Dolichyl phosphate + G00007 (R06261, EC 2.4.1.261). Catalysed by alpha-1,2-mannosyltransferase: OT_ostta04g01000.
Step 12: From the substrate of step 1: Dolichyl phosphate => Dolichyl beta-D-glucosyl phosphate. Reaction R01005. No gene is listed for this step.
Step 13: Dolichyl beta-D-glucosyl phosphate + (GlcNAc)2 (Man)9 (PP-Dol)1 => (Glc)1 (GlcNAc)2 (Man)9 (PP-Dol)1. Reaction R06262. No gene is listed for this step.
Step 14: (Glc)1 (GlcNAc)2 (Man)9 (PP-Dol)1 => (Glc)2 (GlcNAc)2 (Man)9 (PP-Dol)1. Reaction R06263. No gene is listed for this step.
Step 15: (Glc)2 (GlcNAc)2 (Man)9 (PP-Dol)1 => (Glc)3 (GlcNAc)2 (Man)9 (PP-Dol)1. Reaction R06264. No gene is listed for this step.

N-glycan precursor trimming (module M00073, partly present)
Step 1: (Glc)3 (GlcNAc)2 (Man)9 (Asn)1 => (Glc)2 (GlcNAc)2 (Man)9 (Asn)1. Reaction R05979. No gene is listed for this step.
Step 2: (Glc)2 (GlcNAc)2 (Man)9 (Asn)1 => (Glc)1 (GlcNAc)2 (Man)9 (Asn)1. H2O + G00171 <=> D-Glucose + G00010 (R05980, EC 3.2.1.207). Catalysed by mannosyl-oligosaccharide alpha-1,3-glucosidase: OT_ostta08g02820.
Step 3: (Glc)1 (GlcNAc)2 (Man)9 (Asn)1 => (GlcNAc)2 (Man)9 (Asn)1. H2O + G00010 <=> D-Glucose + G00011 (R05981, EC 3.2.1.207). Catalysed by mannosyl-oligosaccharide alpha-1,3-glucosidase: OT_ostta08g02820.
Step 4: (GlcNAc)2 (Man)9 (Asn)1 => (GlcNAc)2 (Man)8 (Asn)1. Reaction R06722. No gene is listed for this step.
Step 5: (GlcNAc)2 (Man)8 (Asn)1 => (GlcNAc)2 (Man)5 (Asn)1. G10694 + 3 H2O <=> G00012 + 3 D-Mannose (R12479, EC 3.2.1.113). Catalysed by mannosyl-oligosaccharide alpha-1,2-mannosidase: OT_ostta16g01040.

Further reactions
* (Glc)3 (GlcNAc)2 (Man)9 (PP-Dol)1 + Protein asparagine => Dolichyl diphosphate + (Glc)3 (GlcNAc)2 (Man)9 (Asn)1. Protein asparagine + G00008 <=> Dolichyl diphosphate + G00009 (R05976, EC 2.4.99.18). Catalysed by dolichyl-diphosphooligosaccharide---protein glycosyltransferase: OT_ostta05g02820.
* Dolichol => Dolichyl phosphate. CTP + Dolichol <=> CDP + Dolichyl phosphate (R01018, EC 2.7.1.108). Catalysed by dolichol kinase: OT_ostta07g04510.
* GDP-mannose + Dolichyl phosphate => Dolichyl phosphate D-mannose. GDP-mannose + Dolichyl phosphate <=> GDP + Dolichyl phosphate D-mannose (R01009, EC 2.4.1.83). Catalysed by dolichol-phosphate mannosyltransferase: OT_ostta07g04570.
* Polyprenol => Dolichol. Dolichol + NADP+ <=> Polyprenol + NADPH + H+ (R12299, EC 1.3.1.94). Catalysed by 3-oxo-5-alpha-steroid 4-dehydrogenase 3 / polyprenol reductase: OT_ostta12g00150.
* ditrans,polycis-Polyprenal => Dolichal. Dolichal + NADP+ <=> ditrans,polycis-Polyprenal + NADPH + H+ (R13444, EC 1.3.1.94). Catalysed by 3-oxo-5-alpha-steroid 4-dehydrogenase 3 / polyprenol reductase: OT_ostta12g00150.
